Terpenoid biosynthesis in Trichoderma asperellum CBS 433.97

Class: Secondary metabolite biosynthesis. Proteins placed by automatic annotation (unreviewed entries).

Member: 4-hydroxybenzoate polyprenyltransferase (EC 2.5.1.39). Genes: M441DRAFT_70860 (A0A2T3Z4T8)
  an all-trans-polyprenyl diphosphate + 4-hydroxybenzoate = a 4-hydroxy-3-(all-trans-polyprenyl)benzoate + diphosphate [RHEA:44504]
